Organism: Elaeis guineensis
Source: MapMan bin assignment (PLAZA 5.0)

Genes assigned to this bin (1):
- p5.00_sc00042_p0030

MapMan bin: Vesicle trafficking > endocytic trafficking > ESCRT-mediated sorting > ESCRT-II complex > component VPS22
Identifier: 22.4.1.2.1
Parent bin: Vesicle trafficking > endocytic trafficking > ESCRT-mediated sorting > ESCRT-II complex
